# Carbon fixation in photosynthetic organisms - Promicromonospora sp. Populi
KEGG pathway prou00710
Organism: Promicromonospora sp. Populi (Prokaryotes > Bacteria > Actinomycetota > Promicromonospora)
Projected from a reference pathway through KEGG orthologs, so not all of it need apply to this organism.
Only part of this genome's gene assignments is listed here.
Class: Metabolism > Energy metabolism

## Reactions
3-Phospho-D-glycerate => 3-Phospho-D-glyceroyl phosphate. ATP + 3-Phospho-D-glycerate <=> ADP + 3-Phospho-D-glyceroyl phosphate (R01512, EC 2.7.2.3). Catalysed by phosphoglycerate kinase: pgk (AB1046_05895).
3-Phospho-D-glyceroyl phosphate => D-Glyceraldehyde 3-phosphate. D-Glyceraldehyde 3-phosphate + Orthophosphate + NAD+ <=> 3-Phospho-D-glyceroyl phosphate + NADH + H+ (R01061, EC 1.2.1.12). Catalysed by glyceraldehyde 3-phosphate dehydrogenase (phosphorylating): gap (AB1046_05900), gap (AB1046_06890).
D-Glyceraldehyde 3-phosphate <=> Glycerone phosphate (R01015, EC 5.3.1.1). Catalysed by triosephosphate isomerase (TIM): tpiA (AB1046_05890).
D-Fructose 6-phosphate + D-Glyceraldehyde 3-phosphate <=> D-Erythrose 4-phosphate + D-Xylulose 5-phosphate (R01067, EC 2.2.1.1). Catalysed by transketolase: tkt (AB1046_05855).
Sedoheptulose 7-phosphate + D-Glyceraldehyde 3-phosphate <=> D-Ribose 5-phosphate + D-Xylulose 5-phosphate (R01641, EC 2.2.1.1). Catalysed by transketolase: tkt.
D-Xylulose 5-phosphate => D-Ribulose 5-phosphate. D-Ribulose 5-phosphate <=> D-Xylulose 5-phosphate (R01529, EC 5.1.3.1). Catalysed by ribulose-phosphate 3-epimerase: rpe (AB1046_04160).
